Organism: Beta vulgaris subsp. vulgaris
Source: MapMan bin assignment (MapMan store resource 534)

Genes assigned to this bin (1):
- bv9_220770_drcn

MapMan bin: Protein biosynthesis > organelle machinery > plastidial ribosome biogenesis > plastidial ribosome-associated proteins > ribosome biogenesis factor (CGL20)
Identifier: 17.6.2.4.5
Parent bin: Protein biosynthesis > organelle machinery > plastidial ribosome biogenesis > plastidial ribosome-associated proteins
